Organism: Perkinsus olseni. Proteins placed by automatic annotation (unreviewed entries).

Other members. Genes: FOZ63_026904 (A0A7J6P7E3), FOZ63_003910 (A0A7J6PXD9), FOZ63_032758 (A0A7J6Q893), FOZ63_012723 (A0A7J6SJ06), FOZ63_021978 (A0A7J6TIP3), FOZ63_031711 (A0A7J6U4H1)

Pathway: UMP biosynthesis via salvage pathway (pyrimidine metabolism) in Perkinsus olseni.
